MapMan bin: Cell wall organisation > hemicellulose > arabinogalactan > modification > beta-1,3-galactosidase (GH43)
Species: Lonicera japonica
Database: MapMan bin assignment (PLAZA 5.0)
Identifier: 21.2.5.2.1
Parent bin: Cell wall organisation > hemicellulose > arabinogalactan > modification

Genes assigned to this bin (1):
- Lj4A163G75
